# Cell wall organisation > cutin and suberin > biosynthesis regulation

Organism: Sorghum bicolor
Source: MapMan bin assignment (PLAZA 5.0)

Cell wall organisation > cutin and suberin > biosynthesis regulation > transcription factor (SHN) (2):
LOC8071653, LOC8065075

Cell wall organisation > cutin and suberin > biosynthesis regulation > regulatory protein (CFL) (1):
- LOC8056796 (uncharacterized protein DDB_G0271670)

Identifier: 21.9.3
Parent bin: Cell wall organisation > cutin and suberin
Child terms with annotated genes: Cell wall organisation > cutin and suberin > biosynthesis regulation > transcription factor (SHN) (2); Cell wall organisation > cutin and suberin > biosynthesis regulation > regulatory protein (CFL) (1)
